Phenylalanine metabolism in Bacteroides fragilis ERR2230126
Subsystem of AGORA2 Bacteroides fragilis ERR2230126, a genome-scale metabolic model of Bacteroides fragilis ERR2230126, version 2.01. It holds 13 reactions and 11 genes.

1. 3-deoxy-D-arabino-heptulosonate 7-phosphate synthetase, EC 4.1.2.15
   D-Erythrose 4-phosphate + H2O + Phosphoenolpyruvate -> 2-Dehydro-3-deoxy-D-arabino-heptonate 7-phosphate + phosphate  (cytosol)
   Genes: unknown genes and ERR2230126.contigs.RAST.CDS.220

2. 3-dehydroquinate synthase, EC 4.2.3.4
   2-Dehydro-3-deoxy-D-arabino-heptonate 7-phosphate -> 3-Dehydroquinate + phosphate  (cytosol)
   Genes: ERR2230126.contigs.RAST.CDS.3493

3. 3-dehydroquinate dehydratase, irreversible, EC 4.2.1.10
   3-Dehydroquinate -> 3-Dehydroshikimate + H2O  (cytosol)
   Genes: ERR2230126.contigs.RAST.CDS.337

4. shikimate dehydrogenase, EC 1.1.1.25
   3-Dehydroshikimate + H+ + NADPH <-> NADP+ + Shikimate  (cytosol)
   Genes: ERR2230126.contigs.RAST.CDS.454

5. shikimate kinase, EC 2.7.1.71
   ATP + Shikimate -> ADP + H+ + Shikimate 5-phosphate  (cytosol)
   Genes: ERR2230126.contigs.RAST.CDS.3088

6. 3-phosphoshikimate 1-carboxyvinyltransferase, EC 2.5.1.19
   Phosphoenolpyruvate + Shikimate 5-phosphate <-> 5-O-(1-Carboxyvinyl)-3-phosphoshikimate + phosphate  (cytosol)
   Genes: ERR2230126.contigs.RAST.CDS.3482

7. chorismate synthase, EC 4.2.3.5
   5-O-(1-Carboxyvinyl)-3-phosphoshikimate -> chorismate + phosphate  (cytosol)
   Genes: ERR2230126.contigs.RAST.CDS.4386

8. chorismate mutase, EC 5.4.99.5
   chorismate -> Prephenate  (cytosol)

9. L-arogenate:2-oxoglutarate aminotransferase, EC 2.6.1.57
   L-Arogenate + Oxaloacetate <-> L-aspartate + Prephenate  (cytosol)
   Genes: ERR2230126.contigs.RAST.CDS.221

10. prephenate dehydratase, EC 4.2.1.51
   H+ + Prephenate -> CO2 + H2O + keto-phenylpyruvate  (cytosol)
   Genes: ERR2230126.contigs.RAST.CDS.222

11. indolepyruvate ferredoxin oxidoreductase (phenylpyvurate), EC 1.2.7.8
   CoA + Oxidized ferredoxin + H+ + keto-phenylpyruvate <-> CO2 + Reduced ferredoxin + phenylacetyl-CoA(4-)  (cytosol)

12. phenylacetate-CoA ligase, EC 6.2.1.30
   ATP + CoA + phenylacetate <-> AMP + phenylacetyl-CoA(4-) + Diphosphate  (cytosol)

13. Phenylalanine Transaminase, EC 2.6.1.1, 2.6.1.42, 2.6.1.5, 2.6.1.57, 2.6.1.58, 2.6.1.9
   2-Oxoglutarate + L-phenylalanine <-> L-glutamate + keto-phenylpyruvate  (cytosol)
   Genes: ERR2230126.contigs.RAST.CDS.221 or (unknown gene and (ERR2230126.contigs.RAST.CDS.3667 or ERR2230126.contigs.RAST.CDS.1835))